Pathway: Carbapenem biosynthesis - Rhodoluna lacicola
KEGG pathway rla00332
Organism: Rhodoluna lacicola (Prokaryotes > Bacteria > Actinomycetota > Rhodoluna)
The steps and any description are KEGG's general ones. This genome's genes are matched to them by orthology.
Class: Metabolism > Biosynthesis of other secondary metabolites

Reactions
- L-Glutamate => L-Glutamyl 5-phosphate. ATP + L-Glutamate <=> ADP + L-Glutamyl 5-phosphate (R00239, EC 2.7.2.11). Catalysed by glutamate 5-kinase: Rhola_00005920.
- L-Glutamyl 5-phosphate => L-Glutamate 5-semialdehyde. L-Glutamate 5-semialdehyde + Orthophosphate + NADP+ <=> L-Glutamyl 5-phosphate + NADPH + H+ (R03313, EC 1.2.1.41). Catalysed by glutamate-5-semialdehyde dehydrogenase: Rhola_00005930.
